# Homologous recombination - Algicella marina
KEGG pathway amaq03440
Organism: Algicella marina (Prokaryotes > Bacteria > Alphaproteobacteria > Algicella)
Projected from a reference pathway through KEGG orthologs, so not all of it need apply to this organism.
Class: Genetic Information Processing > Replication and repair

## Genes
  recJ (GO499_10815): single-stranded-DNA-specific exonuclease RecJ [K07462; EC 3.1.-.-]
  ssb (GO499_04595): single-stranded DNA-binding protein [K03111]
  recF (GO499_16400): DNA replication/repair protein RecF [K03629]
  recO (GO499_18805): DNA repair protein RecO [K03584]
  recR (GO499_01435): recombination protein RecR [K06187]
  recA (GO499_06485): recombinase RecA [K03553]
  polA (GO499_13950): DNA polymerase I [K02335; EC 2.7.7.7]
  ruvA (GO499_19460): Holliday junction branch migration protein RuvA [K03550]
  ruvB (GO499_19465): Holliday junction branch migration DNA helicase RuvB [K03551; EC 5.6.2.4]
  ruvC (GO499_19455): crossover junction endodeoxyribonuclease RuvC [K01159; EC 3.1.21.10]
  recG (GO499_04555): ATP-dependent DNA helicase RecG [K03655; EC 5.6.2.4]
  dnaE (GO499_11215): DNA polymerase III subunit alpha [K02337; EC 2.7.7.7]
  GO499_16395: DNA polymerase III subunit beta [K02338; EC 2.7.7.7]
  GO499_01400: DNA polymerase III subunit gamma/tau [K02343; EC 2.7.7.7]
  GO499_16235: DNA polymerase III subunit delta [K02340; EC 2.7.7.7]
  GO499_06595: DNA polymerase III subunit delta' [K02341; EC 2.7.7.7]
  dnaQ (GO499_16140): DNA polymerase III subunit epsilon [K02342; EC 2.7.7.7]
  GO499_06720: DNA polymerase III subunit chi [K02339; EC 2.7.7.7]
  GO499_00355: primosomal protein N' [K04066; EC 5.6.2.4]
